Phosphatidylinositol phosphate biosynthesis in Brevibacterium yomogidense

Class: Phospholipid metabolism. Proteins placed by automatic annotation (unreviewed entries).

Member. Genes: FM105_08445 (A0A1X6XFY0)
  a CDP-1,2-diacyl-sn-glycerol + 1D-myo-inositol 3-phosphate = a 1,2-diacyl-sn-glycero-3-phospho-(1D-myo-inositol-3-phosphate) + CMP + H(+) [RHEA:60504]
  1,2-di-(9Z-octadecenoyl)-sn-glycero-3-cytidine-5'-diphosphate + 1D-myo-inositol 3-phosphate = 1,2-di-(9Z-octadecenoyl)-sn-glycero-3-phospho-(1D-myo-inositol-3-phosphate) + CMP + H(+) [RHEA:61216]
